A KEGG organism pathway
Organism: Corvus cornix (hooded crow) (Eukaryotes > Animals > Birds > Passeriformes)
Genes are placed on KEGG's reference pathway by orthology. The organism may not use every step.

## Genes
* FUT8 (104696182): alpha-(1,6)-fucosyltransferase isoform X1 [K00717; EC 2.4.1.68]
* B4GALT1 (104689823): beta-1,4-galactosyltransferase 1 [K07966; EC 2.4.1.22, 2.4.1.90, 2.4.1.38, 2.4.1.-]
* B4GALT2 (104695261): beta-1,4-galactosyltransferase 2 [K07967; EC 2.4.1.22, 2.4.1.90, 2.4.1.38, 2.4.1.-]
* B4GALT3 (104687054): beta-1,4-galactosyltransferase 3 [K07968; EC 2.4.1.90, 2.4.1.38, 2.4.1.-]
* B3GNT2 (104696618): N-acetyllactosaminide beta-1,3-N-acetylglucosaminyltransferase 2 [K00741; EC 2.4.1.149]
* 104691868: carbohydrate sulfotransferase 5-like isoform X1 [K09671; EC 2.8.2.-]
* B4GALT4 (104687053): beta-1,4-galactosyltransferase 4 [K07969; EC 2.4.1.90, 2.4.1.275, 2.4.1.-]
* B3GNT7 (104687954): UDP-GlcNAc:betaGal beta-1,3-N-acetylglucosaminyltransferase 7 [K09664; EC 2.4.1.-]
* CHST1 (104698272): carbohydrate sulfotransferase 1 [K01022; EC 2.8.2.21]
* ST3GAL3 (104695266): CMP-N-acetylneuraminate-beta-1,4-galactoside alpha-2,3-sialyltransferase isoform X1 [K00781; EC 2.4.3.6]
* CHST2 (104693500): LOW QUALITY PROTEIN: carbohydrate sulfotransferase 2 [K04745; EC 2.8.2.-]
* 104691866: carbohydrate sulfotransferase 4 [K04746; EC 2.8.2.-]
* ST3GAL1 (104692627): CMP-N-acetylneuraminate-beta-galactosamide- alpha-2,3-sialyltransferase 1 [K00780; EC 2.4.3.2, 2.4.3.4]
* ST3GAL2 (104687566): CMP-N-acetylneuraminate-beta-galactosamide- alpha-2,3-sialyltransferase 2 [K03368; EC 2.4.3.2, 2.4.3.4]

This pathway is Glycosaminoglycan biosynthesis - keratan sulfate - Corvus cornix (hooded crow).
KEGG pathway ccw00533
Class: Metabolism > Glycan biosynthesis and metabolism
